Calvin cycle

Organism: Arachis hypogaea
Source: Plant Reactome R-AHY-1119519; GO: reductive pentose-phosphate cycle (GO:0019253)

Inferred computationally, by protein orthology, from the curated rice pathway; names of forms and residue numbers follow that pathway's proteins.

Part of: Carbohydrate metabolism

Steps (the source gives no order; links and order are inferred where one step's product is used by another):

Step 1. Sedoheptulose-bisphosphatase
Reaction: H2O + D-sedoheptulose-1,7-bisphosphate -> Pi + D-sedoheptulose-7-phosphate
Takes place in: plastid stroma
Catalyst: Homologues of Fructose-1,6-bisphosphatase (LOC_Os04g16680), sedoheptulose-bisphosphatase activity (EC 3.1.3.37)
Where:
  D-sedoheptulose-1,7-bisphosphate = sedoheptulose 1,7-bisphosphate(4-)
  D-sedoheptulose-7-phosphate = sedoheptulose 7-phosphate(2-)
  Homologues of Fructose-1,6-bisphosphatase (LOC_Os04g16680) = any of LOC112766024, LOC112702707
Leads to: step 2

Step 2. Transketolase
Reaction: D-glyceraldehyde-3-phosphate + D-sedoheptulose-7-phosphate -> D-ribose-5-phosphate + D-xylulose-5-phosphate
Takes place in: plastid stroma
Catalyst: Homologues of transketolase (LOC_OS06G04270.1), transketolase activity (EC 2.2.1.1)
Where:
  D-glyceraldehyde-3-phosphate = glyceraldehyde 3-phosphate
  D-ribose-5-phosphate = aldehydo-D-ribose 5-phosphate
  Homologues of transketolase (LOC_OS06G04270.1) = any of arahy.Tifrunner.gnm2.ann2.Ah09g420000, LOC112752761, arahy.Tifrunner.gnm2.ann2.Ah12g384300, LOC112775378
Leads to: step 12, step 3

Step 3. Ribose 5-phosphate epimerase
Reaction: D-ribose-5-phosphate -> D-ribulose-5-phosphate
Takes place in: plastid stroma
Catalyst: Ribose-5-phosphate isomerase, ribose-5-phosphate isomerase activity (EC 5.3.1.6)
Where:
  Ribose-5-phosphate isomerase = any of Homologues of ribose-5-phosphate isomerase A (LOC_OS03G56869.1), Homologues of ribose-5-phosphate isomerase A (LOC_OS07G08030.1), Homologues of ribose-5-phosphate isomerase A (LOC_OS04G24140.1)
  Homologues of ribose-5-phosphate isomerase A (LOC_OS03G56869.1) = any of arahy.Tifrunner.gnm2.ann2.Ah02g119400, LOC112796245, LOC112741539
  Homologues of ribose-5-phosphate isomerase A (LOC_OS07G08030.1) = any of LOC112758256, arahy.Tifrunner.gnm2.ann2.Ah06g037700
  Homologues of ribose-5-phosphate isomerase A (LOC_OS04G24140.1) = any of arahy.Tifrunner.gnm2.ann2.Ah10g309000, arahy.Tifrunner.gnm2.ann2.Ah15g060600, arahy.Tifrunner.gnm2.ann2.Ah04g305200, arahy.Tifrunner.gnm2.ann2.Ah19g540500, LOC112711993, LOC112800465, arahy.Tifrunner.gnm2.ann2.Ah04g306400, arahy.Tifrunner.gnm2.ann2.Ah04g305100
Leads to: step 4

Step 4. Phosphoribulokinase
Reaction: D-ribulose-5-phosphate + ATP -> D-ribulose-1,5-bisphosphate + ADP
Takes place in: plastid stroma
Catalyst: Homologues of phosphoribulokinase/Uridine kinase family protein (LOC_OS02G47020.1), phosphoribulokinase activity (EC 2.7.1.19)
Where:
  D-ribulose-1,5-bisphosphate = D-ribose 1,5-bisphosphate
  Homologues of phosphoribulokinase/Uridine kinase family protein (LOC_OS02G47020.1) = any of arahy.Tifrunner.gnm2.ann2.Ah15g017900, arahy.Tifrunner.gnm2.ann2.Ah05g017900
Leads to: step 5

Step 5. Ribulose-bisphosphate carboxylase
Reaction: D-ribulose-1,5-bisphosphate + CO2 + H2O -> 3PG + H+
Takes place in: plastid stroma
Catalyst: Homologues of ribulose bisphosphate carboxylase small chain (LOC_OS12G17600.1), ribulose-bisphosphate carboxylase activity (EC 4.1.1.39)
Where:
  3PG = 3-phosphonato-D-glycerate(3-)
  Homologues of ribulose bisphosphate carboxylase small chain (LOC_OS12G17600.1) = any of arahy.Tifrunner.gnm2.ann2.Ah14g529800, LOC112716705, arahy.Tifrunner.gnm2.ann2.Ah04g458200, arahy.Tifrunner.gnm2.ann2.Ah10g374400, LOC112783179, arahy.Tifrunner.gnm2.ann2.Ah20g472000
Leads to: step 6

Step 6. 1,3-bisphospho-D-glycerate + ADP <=> 3-phosphoglycerate + ATP
Reaction: 3PG + ATP -> ADP + 1,3-Bisphospho-D-glycerate
Takes place in: plastid stroma
Catalyst: phosphoglycerate kinase, phosphoglycerate kinase activity (EC 2.7.2.3)
Where:
  1,3-Bisphospho-D-glycerate = 3-phosphonato-D-glyceroyl phosphate(4-)
  phosphoglycerate kinase = any of Homologues of phosphoglycerate kinase (LOC_Os01g58610), Homologues of phosphoglycerate kinase (LOC_OS02G07260.1)
  Homologues of phosphoglycerate kinase (LOC_Os01g58610) = any of LOC112769159, arahy.Tifrunner.gnm2.ann2.Ah07g193800
  Homologues of phosphoglycerate kinase (LOC_OS02G07260.1) = any of LOC112702930, LOC112771877
Follows, from another pathway: D-glyceraldehyde 3-phosphate + NAD+ + orthophosphate <=> 1,3-bisphospho-D-glycerate + NADH + H+ [cytosol] (in Cytosolic glycolysis)
Leads to: step 7

Step 7. Glyceraldehyde-3-phosphate dehydrogenase (NAD(P)) (phosphorylating)
Reaction: 1,3-Bisphospho-D-glycerate + NAD(P)H -> D-glyceraldehyde-3-phosphate + NAD(P)+ + Pi
Takes place in: plastid stroma
Catalyst: Homologues of GAPA (LOC_OS04G38600.1), glyceraldehyde-3-phosphate dehydrogenase (phosphorylating, [NAD(P)+] ) activity (EC 1.2.1.59)
Where:
  NAD(P)H = any of NADH, NADPH
  NAD(P)+ = any of NAD+, NADP+
  Homologues of GAPA (LOC_OS04G38600.1) = any of LOC112754934, LOC112697048
Follows, from another pathway: 1,3-bisphospho-D-glycerate + ADP <=> 3-phosphoglycerate + ATP [cytosol] (in Cytosolic glycolysis)
Leads to: step 2, step 8, step 9, step 11

Step 8. D-glyceraldehyde 3-phosphate <=> dihydroxyacetone phosphate
Reaction: D-glyceraldehyde-3-phosphate -> DHAP
Takes place in: plastid stroma
Catalyst: Triosephosphate isomerase, triose-phosphate isomerase activity (EC 5.3.1.1)
Where:
  DHAP = glycerone phosphate(2-)
  Triosephosphate isomerase = any of Homologues of triosephosphate isomerase (LOC_OS09G36450.1), Homologues of Triosephosphate isomerase (LOC_Os01g62420)
  Homologues of triosephosphate isomerase (LOC_OS09G36450.1) = any of LOC112696599, LOC112754293
  Homologues of Triosephosphate isomerase (LOC_Os01g62420) = any of LOC112771605, arahy.Tifrunner.gnm2.ann2.Ah08g164000
Follows, from another pathway: Fructose 1,6-bisphosphate <=> dihydroxyacetone phosphate + glyceraldehyde 3-phosphate [cytosol] (in Cytosolic glycolysis)
Leads to: step 9

Step 9. Fructose 1,6-bisphosphate <=> dihydroxyacetone phosphate + glyceraldehyde 3-phosphate
Reaction: DHAP + D-glyceraldehyde-3-phosphate -> D-Fructose 1,6-bisphosphate
Takes place in: plastid stroma
Catalyst: fructose-bisphospate aldolase, fructose-bisphosphate aldolase activity (EC 4.1.2.13)
Where:
  D-Fructose 1,6-bisphosphate = beta-D-fructofuranose 1,6-bisphosphate(4-)
  fructose-bisphospate aldolase = any of Homologues of Fructose-bisphosphate aldolase (LOC_Os01g02880 ), Homologues of Fructose-bisphosphate aldolase (LOC_Os06g40640), Homologues of fructose-bisphospate aldolase (LOC_OS01G67860.1)
  Homologues of Fructose-bisphosphate aldolase (LOC_Os01g02880 ) = any of arahy.Tifrunner.gnm2.ann2.Ah19g226600, arahy.Tifrunner.gnm2.ann2.Ah14g167500, arahy.Tifrunner.gnm2.ann2.Ah19g226700, LOC112765524
  Homologues of Fructose-bisphosphate aldolase (LOC_Os06g40640) = any of LOC112764572, LOC112701780
  Homologues of fructose-bisphospate aldolase (LOC_OS01G67860.1) = any of arahy.Tifrunner.gnm2.ann2.Ah17g201300, arahy.Tifrunner.gnm2.ann2.Ah02g397400, arahy.Tifrunner.gnm2.ann2.Ah12g465600, LOC112754444, LOC112702847, LOC112696650
Follows, from another pathway: D-glyceraldehyde 3-phosphate + NAD+ + orthophosphate <=> 1,3-bisphospho-D-glycerate + NADH + H+ [cytosol] (in Cytosolic glycolysis)
Leads to: step 10

Step 10. Fructose-bisphosphatase
Reaction: D-Fructose 1,6-bisphosphate + H2O -> Fru(6)P + Pi
Takes place in: plastid stroma
Catalyst: fructose-1,6-bisphosphatase, fructose 1,6-bisphosphate 1-phosphatase activity (EC 3.1.3.11)
Where:
  Fru(6)P = D-fructofuranose 6-phosphate(2-)
  fructose-1,6-bisphosphatase = any of Homologues of fructose-1,6-bisphosphatase (LOC_OS03G16050.1), Homologues of Fructose-1,6-bisphosphatase (LOC_Os06g45370)
  Homologues of fructose-1,6-bisphosphatase (LOC_OS03G16050.1) = any of LOC112796879, LOC112743487
  Homologues of Fructose-1,6-bisphosphatase (LOC_Os06g45370) = any of LOC112791313, LOC112733379
Follows, from another pathway: Fructose 1,6-bisphosphate <=> dihydroxyacetone phosphate + glyceraldehyde 3-phosphate [cytosol] (in Cytosolic glycolysis)
Leads to: step 11

Step 11. Transketolase
Reaction: Fru(6)P + D-glyceraldehyde-3-phosphate -> D-xylulose-5-phosphate + D-erythrose-4-phosphate
Takes place in: plastid stroma
Catalyst: Homologues of transketolase (LOC_OS06G04270.1), transketolase activity (EC 2.2.1.1)
Leads to: step 12

Step 12. ribulose phosphate 3-epimerase
Reaction: D-xylulose-5-phosphate -> D-ribulose-5-phosphate
Takes place in: plastid stroma
Catalyst: ribulose-phosphate 3-epimerase, D-ribulose-phosphate 3-epimerase activity (EC 5.1.3.1)
Where:
  ribulose-phosphate 3-epimerase = any of Homologues of ribulose-phosphate 3-epimerase (LOC_OS09G32810.1), Homologues of ribulose-phosphate 3-epimerase (LOC_OS03G07300.1)
  Homologues of ribulose-phosphate 3-epimerase (LOC_OS09G32810.1) = any of arahy.Tifrunner.gnm2.ann2.Ah16g419300, arahy.Tifrunner.gnm2.ann2.Ah20g415100, arahy.Tifrunner.gnm2.ann2.Ah10g325700, LOC112697217
  Homologues of ribulose-phosphate 3-epimerase (LOC_OS03G07300.1) = any of arahy.Tifrunner.gnm2.ann2.Ah01g435200, LOC112722513
Leads to: step 4

Participating genes (59): LOC112696599, LOC112696650, LOC112697048, LOC112697217, LOC112701780, LOC112702707, LOC112702847, LOC112702930, LOC112711993, LOC112716705, LOC112722513, LOC112733379, LOC112741539, LOC112743487, LOC112752761, LOC112754293, LOC112754444, LOC112754934, LOC112758256, LOC112764572, LOC112765524, LOC112766024, LOC112769159, LOC112771605, LOC112771877, LOC112775378, LOC112783179, LOC112791313, LOC112796245, LOC112796879, LOC112800465, arahy.Tifrunner.gnm2.ann2.Ah01g435200, arahy.Tifrunner.gnm2.ann2.Ah02g119400, arahy.Tifrunner.gnm2.ann2.Ah02g397400, arahy.Tifrunner.gnm2.ann2.Ah04g305100, arahy.Tifrunner.gnm2.ann2.Ah04g305200, arahy.Tifrunner.gnm2.ann2.Ah04g306400, arahy.Tifrunner.gnm2.ann2.Ah04g458200, arahy.Tifrunner.gnm2.ann2.Ah05g017900, arahy.Tifrunner.gnm2.ann2.Ah06g037700, arahy.Tifrunner.gnm2.ann2.Ah07g193800, arahy.Tifrunner.gnm2.ann2.Ah08g164000, arahy.Tifrunner.gnm2.ann2.Ah09g420000, arahy.Tifrunner.gnm2.ann2.Ah10g309000, arahy.Tifrunner.gnm2.ann2.Ah10g325700, arahy.Tifrunner.gnm2.ann2.Ah10g374400, arahy.Tifrunner.gnm2.ann2.Ah12g384300, arahy.Tifrunner.gnm2.ann2.Ah12g465600, arahy.Tifrunner.gnm2.ann2.Ah14g167500, arahy.Tifrunner.gnm2.ann2.Ah14g529800, arahy.Tifrunner.gnm2.ann2.Ah15g017900, arahy.Tifrunner.gnm2.ann2.Ah15g060600, arahy.Tifrunner.gnm2.ann2.Ah16g419300, arahy.Tifrunner.gnm2.ann2.Ah17g201300, arahy.Tifrunner.gnm2.ann2.Ah19g226600, arahy.Tifrunner.gnm2.ann2.Ah19g226700, arahy.Tifrunner.gnm2.ann2.Ah19g540500, arahy.Tifrunner.gnm2.ann2.Ah20g415100, arahy.Tifrunner.gnm2.ann2.Ah20g472000